A KEGG organism pathway
Organism: Tepidibacter aestuarii (Prokaryotes > Bacteria > Clostridia > Tepidibacter)
Genes are placed on KEGG's reference pathway by orthology. The organism may not use every step.

Reactions
- UDP-N-acetyl-alpha-D-glucosamine => UDP-N-acetyl-3-(1-carboxyvinyl)-D-glucosamine. Phosphoenolpyruvate + UDP-N-acetyl-alpha-D-glucosamine <=> UDP-N-acetyl-3-(1-carboxyvinyl)-D-glucosamine + Orthophosphate (R00660, EC 2.5.1.7). Catalysed by UDP-N-acetylglucosamine 1-carboxyvinyltransferase: murAA (T8CH_0109), murA (T8CH_0971).
- UDP-N-acetyl-3-(1-carboxyvinyl)-D-glucosamine => UDP-N-acetylmuramate. UDP-N-acetylmuramate + NAD+ <=> UDP-N-acetyl-3-(1-carboxyvinyl)-D-glucosamine + NADH + H+ (R03191, EC 1.3.1.98). Catalysed by UDP-N-acetylmuramate dehydrogenase: murB (T8CH_2978).
- UDP-N-acetylmuramate => UDP-N-acetylmuramoyl-L-alanine. ATP + UDP-N-acetylmuramate + L-Alanine <=> ADP + Orthophosphate + UDP-N-acetylmuramoyl-L-alanine (R03193, EC 6.3.2.8). Catalysed by UDP-N-acetylmuramate--alanine ligase: murC (T8CH_3275).
- UDP-N-acetylmuramoyl-L-alanine => UDP-N-acetylmuramoyl-L-alanyl-D-glutamate. ATP + UDP-N-acetylmuramoyl-L-alanine + D-Glutamate <=> ADP + Orthophosphate + UDP-N-acetylmuramoyl-L-alanyl-D-glutamate (R02783, EC 6.3.2.9). Catalysed by UDP-N-acetylmuramoylalanine--D-glutamate ligase: murD (T8CH_0968).
- UDP-N-acetylmuramoyl-L-alanyl-gamma-D-glutamyl-L-lysine + D-Alanyl-D-alanine => UDPMurNAc(oyl-L-Ala-D-gamma-Glu-L-Lys-D-Ala-D-Ala). ATP + UDP-N-acetylmuramoyl-L-alanyl-gamma-D-glutamyl-L-lysine + D-Alanyl-D-alanine <=> ADP + Orthophosphate + UDPMurNAc(oyl-L-Ala-D-gamma-Glu-L-Lys-D-Ala-D-Ala) (R04573, EC 6.3.2.10). Catalysed by UDP-N-acetylmuramoyl-tripeptide--D-alanyl-D-alanine ligase: murF (T8CH_0966).
- UDPMurNAc(oyl-L-Ala-D-gamma-Glu-L-Lys-D-Ala-D-Ala) + di-trans,poly-cis-Undecaprenyl phosphate => MurAc(oyl-L-Ala-D-gamma-Glu-L-Lys-D-Ala-D-Ala)-diphospho-undecaprenol. UDPMurNAc(oyl-L-Ala-D-gamma-Glu-L-Lys-D-Ala-D-Ala) + di-trans,poly-cis-Undecaprenyl phosphate <=> UMP + MurAc(oyl-L-Ala-D-gamma-Glu-L-Lys-D-Ala-D-Ala)-diphospho-undecaprenol (R05629, EC 2.7.8.13). Catalysed by phospho-N-acetylmuramoyl-pentapeptide-transferase: mraY (T8CH_0967).
- MurAc(oyl-L-Ala-D-gamma-Glu-L-Lys-D-Ala-D-Ala)-diphospho-undecaprenol => Undecaprenyl-diphospho-N-acetylmuramoyl-(N-acetylglucosamine)-L-alanyl-gamma-D-glutamyl-L-lysyl-D-alanyl-D-alanine. MurAc(oyl-L-Ala-D-gamma-Glu-L-Lys-D-Ala-D-Ala)-diphospho-undecaprenol + UDP-N-acetyl-alpha-D-glucosamine <=> Undecaprenyl-diphospho-N-acetylmuramoyl-(N-acetylglucosamine)-L-alanyl-gamma-D-glutamyl-L-lysyl-D-alanyl-D-alanine + UDP (R05662, EC 2.4.1.227). Catalysed by UDP-N-acetylglucosamine--N-acetylmuramyl-(pentapeptide) pyrophosphoryl-undecaprenol N-acetylglucosamine transferase: murG (T8CH_0970).
- UDP-N-acetylmuramoyl-L-alanyl-D-glutamate => UDP-N-acetylmuramoyl-L-alanyl-gamma-D-glutamyl-meso-2,6-diaminopimelate. ATP + UDP-N-acetylmuramoyl-L-alanyl-D-glutamate + meso-2,6-Diaminoheptanedioate <=> ADP + Orthophosphate + UDP-N-acetylmuramoyl-L-alanyl-gamma-D-glutamyl-meso-2,6-diaminopimelate (R02788, EC 6.3.2.13). Catalysed by UDP-N-acetylmuramoyl-L-alanyl-D-glutamate--2,6-diaminopimelate ligase: murE (T8CH_0965).
- UDP-N-acetylmuramoyl-L-alanyl-gamma-D-glutamyl-meso-2,6-diaminopimelate + D-Alanyl-D-alanine => UDP-N-acetylmuramoyl-L-alanyl-D-glutamyl-6-carboxy-L-lysyl-D-alanyl-D-alanine. ATP + UDP-N-acetylmuramoyl-L-alanyl-gamma-D-glutamyl-meso-2,6-diaminopimelate + D-Alanyl-D-alanine <=> ADP + Orthophosphate + UDP-N-acetylmuramoyl-L-alanyl-D-glutamyl-6-carboxy-L-lysyl-D-alanyl-D-alanine (R04617, EC 6.3.2.10). Catalysed by UDP-N-acetylmuramoyl-tripeptide--D-alanyl-D-alanine ligase: murF.
- UDP-N-acetylmuramoyl-L-alanyl-D-glutamyl-6-carboxy-L-lysyl-D-alanyl-D-alanine + di-trans,poly-cis-Undecaprenyl phosphate => Undecaprenyl-diphospho-N-acetylmuramoyl-L-alanyl-D-glutamyl-meso-2,6-diaminopimeloyl-D-alanyl-D-alanine. UDP-N-acetylmuramoyl-L-alanyl-D-glutamyl-6-carboxy-L-lysyl-D-alanyl-D-alanine + di-trans,poly-cis-Undecaprenyl phosphate <=> UMP + Undecaprenyl-diphospho-N-acetylmuramoyl-L-alanyl-D-glutamyl-meso-2,6-diaminopimeloyl-D-alanyl-D-alanine (R05630, EC 2.7.8.13). Catalysed by phospho-N-acetylmuramoyl-pentapeptide-transferase: mraY.
- Undecaprenyl-diphospho-N-acetylmuramoyl-L-alanyl-D-glutamyl-meso-2,6-diaminopimeloyl-D-alanyl-D-alanine => Undecaprenyl-diphospho-N-acetylmuramoyl-(N-acetylglucosamine)-L-alanyl-D-glutamyl-meso-2,6-diaminopimeloyl-D-alanyl-D-alanine. Undecaprenyl-diphospho-N-acetylmuramoyl-L-alanyl-D-glutamyl-meso-2,6-diaminopimeloyl-D-alanyl-D-alanine + UDP-N-acetyl-alpha-D-glucosamine <=> Undecaprenyl-diphospho-N-acetylmuramoyl-(N-acetylglucosamine)-L-alanyl-D-glutamyl-meso-2,6-diaminopimeloyl-D-alanyl-D-alanine + UDP (R05032, EC 2.4.1.227). Catalysed by UDP-N-acetylglucosamine--N-acetylmuramyl-(pentapeptide) pyrophosphoryl-undecaprenol N-acetylglucosamine transferase: murG.
- UDP-N-acetyl-3-(1-carboxyvinyl)-D-glucosamine => UDP-N-acetylmuramate. UDP-N-acetylmuramate + NADP+ <=> UDP-N-acetyl-3-(1-carboxyvinyl)-D-glucosamine + NADPH + H+ (R03192, EC 1.3.1.98). Catalysed by UDP-N-acetylmuramate dehydrogenase: murB.
- D-Alanine <=> D-Alanyl-D-alanine. ATP + 2 D-Alanine <=> ADP + Orthophosphate + D-Alanyl-D-alanine (R01150, EC 6.3.2.4). Catalysed by D-alanine-D-alanine ligase: ddl (T8CH_0051).
- trans,trans-Farnesyl diphosphate => di-trans,poly-cis-Undecaprenyl diphosphate. trans,trans-Farnesyl diphosphate + 8 Isopentenyl diphosphate <=> di-trans,poly-cis-Undecaprenyl diphosphate + 8 Diphosphate (R06447, EC 2.5.1.31). Catalysed by undecaprenyl diphosphate synthase: T8CH_0613, uppS (T8CH_2151).
- di-trans,poly-cis-Undecaprenyl diphosphate => di-trans,poly-cis-Undecaprenyl phosphate. di-trans,poly-cis-Undecaprenyl diphosphate + H2O <=> di-trans,poly-cis-Undecaprenyl phosphate + Orthophosphate (R05627, EC 3.6.1.27). Catalysed by undecaprenyl-diphosphatase: uppP (T8CH_1834), uppP (T8CH_P0016).

Other genes on the map
- T8CH_0694: penicillin-binding protein 1A [K05366; EC 2.4.99.28, 3.4.16.4]
- spoVE (T8CH_0969): factor for spore cortex peptidoglycan synthesis (stage V sporulation) [K03588; EC 2.4.99.28]
- rodA (T8CH_2409): Peptidoglycan glycosyltransferase RodA [K05837; EC 2.4.99.28]
- T8CH_1114: Penicillin-binding protein 2 [K05515; EC 3.4.16.4]
- T8CH_2413: penicillin-binding protein 2 [K05515; EC 3.4.16.4]
- T8CH_0962: stage V sporulation protein [K08384]
- (sporulation-specific: penicillin-binding protein) [K08384]
- spoVD (T8CH_0964): transpeptidase penicillin-binding protein (forespore targeted) [K08384]
- dacF (T8CH_1335): D-alanyl-D-alanine carboxypeptidase DacF [K07258; EC 3.4.16.4]
- T8CH_2325: serine-type D-Ala-D-Ala carboxypeptidase (penicillin-binding protein 5/6) [K07258; EC 3.4.16.4]
- T8CH_3543: zinc D-Ala-D-Ala carboxypeptidase [K07260; EC 3.4.17.14]

This pathway is Peptidoglycan biosynthesis - Tepidibacter aestuarii.
KEGG pathway teb00550
Class: Metabolism > Glycan biosynthesis and metabolism
